One subsystem of Path2Models BMID000000140961, a genome-scale metabolic model of Burkholderia multivorans (strain ATCC 17616 / 249): 3 reactions and 2 genes.
The model assigns no subsystems; reactions are grouped by the KEGG pathway of their KEGG reaction, so a group may be only a fragment of its pathway. Arrows are two-way because the pipeline did not curate directions.

reaction | equation | compartment | EC | gene rule | PMID
R08042 | H2O + 2-hydroxylamino-4,6-dinitrotoluene + 2 NAD(+) <-> 2 H(+) + 2 NADH(2-) + 2,4,6-trinitrotoluene | intracellular | 1.-.-.- | Bmul_3350 or Bmul_5643 | -
R08017 | 2 H(+) + 2 NADH(2-) + 2,4,6-trinitrotoluene <-> 4-hydroxylamino-2,6-dinitrotoluene + H2O + 2 NAD(+) | intracellular | 1.-.-.- | Bmul_3350 or Bmul_5643 | -
R08014 | 2 H(+) + 2,4,6-trinitrotoluene + 2 NADPH <-> 4-hydroxylamino-2,6-dinitrotoluene + H2O + 2 NADP(+) | intracellular | 1.-.-.-, 1.7.1.- | Bmul_3350 or Bmul_5643 | -

Genes: Bmul_3350, Bmul_5643

Subsystem: Nitrotoluene degradation